Path2Models BMID000000141280: Riboflavin metabolism
Organism: Shewanella putrefaciens (strain CN-32 / ATCC BAA-453)
12 reactions and 22 genes.
The model assigns no subsystems; reactions are grouped by the KEGG pathway of their KEGG reaction, so a group may be only a fragment of its pathway. Arrows are two-way because the pipeline did not curate directions.

- H(+) + ATP + flavin mononucleotide <-> diphosphate(3-) + FAD in the intracellular. ATP:FMN adenylyltransferase (EC 2.7.7.2), encoded by Sputcn32_1058 or MetaCyc_GHAP_1080_MONOMER.
- 3 H2O + GTP <-> 2 H(+) + diphosphate(3-) + formate + 2,5-diamino-4-hydroxy-6-(5-phosphonatoribosylamino)pyrimidine(3-) in the intracellular. GTP 7,8-8,9-dihydrolase (diphosphate-forming) (EC 3.5.4.25), encoded by Sputcn32_1543 or Sputcn32_2776 or MetaCyc_GHAP_1571_MONOMER.
- H(+) + H2O + 2,5-diamino-4-hydroxy-6-(5-phosphonatoribosylamino)pyrimidine(3-) <-> NH4(+) + 5-amino-6-(5-phospho-D-ribosylamino)uracil in the intracellular. 2,5-Diamino-6-hydroxy-4-(5-phosphoribosylamino)-pyrimidine 2-aminohydrolase (EC 3.5.4.26), encoded by Sputcn32_2778 or MetaCyc_GHAP_2873_MONOMER.
- H(+) + 5-amino-6-(5-phospho-D-ribosylamino)uracil + NADPH <-> 5-amino-6-(5-phospho-D-ribitylamino)uracil + NADP(+) in the intracellular. 5-amino-6-(5-phosphoribitylamino)uracil:NADP+ 1'-oxidoreductase (EC 1.1.1.193), encoded by Sputcn32_2778 or MetaCyc_GHAP_2873_MONOMER.
- 5-amino-6-(D-ribitylamino)uracil + phosphate <-> 5-amino-6-(5-phospho-D-ribitylamino)uracil + H2O in the intracellular. R07280 (EC 3.1.3.-), no gene assigned.
- 2 H(+) + flavin mononucleotide + NADPH <-> FMNH2 + NADP(+) in the intracellular. FMNH2:NADP+ oxidoreductase (EC 1.5.1.-, 1.5.1.29, 1.5.1.38, 1.5.1.39), encoded by Sputcn32_3353 or MetaCyc_GHAP_3462_MONOMER or MetaCyc_GHAP_1033_MONOMER.
- 2 H(+) + NADH(2-) + flavin mononucleotide <-> FMNH2 + NAD(+) in the intracellular. FMNH2:NAD+ oxidoreductase (EC 1.5.1.-, 1.5.1.29, 1.5.1.39, 1.5.1.41, 1.5.1.42), encoded by Sputcn32_3353 or MetaCyc_GHAP_2138_MONOMER or MetaCyc_GHAP_2352_MONOMER or MetaCyc_GHAP_2807_MONOMER.
- H(+) + 1-deoxy-L-glycero-tetrulose 4-phosphate + formate <-> D-ribulose 5-phosphate(2-) in the intracellular. D-ribulose 5-phosphate formate-lyase (L-3,4-dihydroxybutan-2-one 4-phosphate-forming) (EC 4.1.99.12), encoded by Sputcn32_0134 or Sputcn32_2776 or MetaCyc_GHAP_138_MONOMER or MetaCyc_GHAP_2871_MONOMER.
- H(+) + flavin mononucleotide + ADP <-> riboflavin + ATP in the intracellular. ATP:riboflavin 5'-phosphotransferase (EC 2.7.1.26), encoded by Sputcn32_1058 or MetaCyc_GHAP_1080_MONOMER.
- H(+) + riboflavin + 5-amino-6-(D-ribitylamino)uracil <-> H(+) + 2 6,7-dimethyl-8-(1-D-ribityl)lumazine in the intracellular. 6,7-Dimethyl-8-(1-D-ribityl)lumazine:6,7-dimethyl-8-(1-D-ribityl)lumazine 2,3-butanediyltransferase (EC 2.5.1.9), encoded by Sputcn32_2020 or Sputcn32_2777 or MetaCyc_GHAP_2079_MONOMER or MetaCyc_GHAP_2870_MONOMER or MetaCyc_GHAP_2872_MONOMER.
- H(+) + 6,7-dimethyl-8-(1-D-ribityl)lumazine + 2 H2O + phosphate <-> H(+) + 1-deoxy-L-glycero-tetrulose 4-phosphate + 5-amino-6-(D-ribitylamino)uracil in the intracellular. 5-amino-6-(D-ribitylamino)uracil butanedionetransferase (EC 2.5.1.78, 2.5.1.9), encoded by Sputcn32_2775 or MetaCyc_GHAP_2870_MONOMER.
- H(+) + CDP + flavin mononucleotide <-> riboflavin + CTP(3-) in the intracellular. CTP:riboflavin 5'-phosphotransferase (EC 2.7.1.161), encoded by Sputcn32_1058.

Genes: Sputcn32_0134, Sputcn32_2776, MetaCyc_GHAP_138_MONOMER, MetaCyc_GHAP_2871_MONOMER, Sputcn32_1058, MetaCyc_GHAP_1080_MONOMER, Sputcn32_1543, MetaCyc_GHAP_1571_MONOMER, Sputcn32_2778, MetaCyc_GHAP_2873_MONOMER, Sputcn32_2775, MetaCyc_GHAP_2870_MONOMER, Sputcn32_2020, Sputcn32_2777, MetaCyc_GHAP_2079_MONOMER, MetaCyc_GHAP_2872_MONOMER, Sputcn32_3353, MetaCyc_GHAP_2138_MONOMER, MetaCyc_GHAP_2352_MONOMER, MetaCyc_GHAP_2807_MONOMER, MetaCyc_GHAP_3462_MONOMER, MetaCyc_GHAP_1033_MONOMER